EMBL GEMs Tenacibaculum dicentrarchi AY7486TD: Histidine metabolism
Organism: Tenacibaculum dicentrarchi AY7486TD
14 reactions and 14 genes.
The model file names no subsystems; reactions are grouped by the subsystem or pathway that their identifiers have in BiGG, VMH, KEGG or MetaCyc, so a group may be only a fragment of its pathway.

reaction | equation | compartment | EC | gene rule | PMID
PRPPS: Phosphoribosylpyrophosphate synthetase | ATP + Alpha-D-Ribose 5-phosphate <-> AMP + H+ + 5-Phospho-alpha-D-ribose 1-diphosphate | cytosol | 2.7.6.1 | WP_058884055.1 or WP_058885616.1 | -
ATPPRT: ATP phosphoribosyltransferase | ATP + 5-Phospho-alpha-D-ribose 1-diphosphate -> Diphosphate + 1-(5-Phosphoribosyl)-ATP | cytosol | 2.4.2.17 | WP_058885247.1 | -
PRATPP: Phosphoribosyl-ATP pyrophosphatase | H2O + 1-(5-Phosphoribosyl)-ATP -> H+ + Diphosphate + 1-(5-Phosphoribosyl)-AMP | cytosol | 3.6.1.31 | WP_058886276.1 or WP_083501074.1 | -
PRAMPC: Phosphoribosyl-AMP cyclohydrolase | H2O + 1-(5-Phosphoribosyl)-AMP -> 1-(5-Phosphoribosyl)-5-[(5-phosphoribosylamino)methylideneamino]imidazole-4-carboxamide | cytosol | 3.5.4.19 | WP_058886276.1 or WP_083501074.1 | -
PRMICI: 1-(5-phosphoribosyl)-5-[(5-phosphoribosylamino)methylideneamino)imidazole-4-carboxamide isomerase | 1-(5-Phosphoribosyl)-5-[(5-phosphoribosylamino)methylideneamino]imidazole-4-carboxamide <-> 5-[(5-phospho-1-deoxyribulos-1-ylamino)methylideneamino]-1-(5-phosphoribosyl)imidazole-4-carboxamide | cytosol | 5.3.1.16 | WP_058885243.1 | -
IG3PS: Imidazole-glycerol-3-phosphate synthase | L-Glutamine + 5-[(5-phospho-1-deoxyribulos-1-ylamino)methylideneamino]-1-(5-phosphoribosyl)imidazole-4-carboxamide -> 5-Amino-1-(5-Phospho-D-ribosyl)imidazole-4-carboxamide + D-erythro-1-(Imidazol-4-yl)glycerol 3-phosphate + L-Glutamate + H+ | cytosol | 4.1.3.- | WP_058885242.1 | -
IGPDH: Imidazoleglycerol-phosphate dehydratase | D-erythro-1-(Imidazol-4-yl)glycerol 3-phosphate -> H2O + 3-(Imidazol-4-yl)-2-oxopropyl phosphate | cytosol | 4.2.1.19 | WP_058885245.1 | -
HSTPT: Histidinol-phosphate transaminase | L-Glutamate + 3-(Imidazol-4-yl)-2-oxopropyl phosphate -> 2-Oxoglutarate + L-Histidinol phosphate | cytosol | 2.6.1.9 | WP_058885246.1 | -
HISTP: Histidinol-phosphatase | H2O + L-Histidinol phosphate -> L-Histidinol + Phosphate | cytosol | 3.1.3.15 | WP_058885245.1 | -
HISTD: Histidinol dehydrogenase | H2O + L-Histidinol + 2 NAD+ -> 3 H+ + L-Histidine + 2 NADH | cytosol | 1.1.1.23 | WP_058886276.1 | -
HISDr: Histidase r | L-Histidine -> Ammonium + Urocanate | cytosol | 4.3.1.3 | WP_058885665.1 | -
URCN: Urocanase | H2O + Urocanate -> 4-Imidazolone-5-propanoate | cytosol | 4.2.1.49 | WP_058886295.1 | -
IZPN: Imidazolonepropionase | H2O + 4-Imidazolone-5-propanoate -> H+ + N-Formimidoyl-L-glutamate | cytosol | 3.5.2.7 | WP_058885252.1 | -
FGLU: Formimidoylglutamase | H+ + H2O + N-Formimidoyl-L-glutamate -> L-Glutamate + Formamide | cytosol | 3.5.3.8 | WP_058885255.1 or WP_058885764.1 | -